Pathway: Glycine, serine and threonine metabolism - Acinetobacter soli
KEGG pathway asol00260
Organism: Acinetobacter soli (Prokaryotes > Bacteria > other Gammaproteobacteria > Acinetobacter)
The steps and any description are KEGG's general ones. This genome's genes are matched to them by orthology.
Class: Metabolism > Amino acid metabolism

Serine is derived from 3-phospho-D-glycerate, an intermediate of glycolysis, and glycine is derived from serine. Threonine is an essential amino acid, which animals cannot synthesize. In bacteria and plants, threonine is derived from aspartate.

Threonine biosynthesis, aspartate => homoserine => threonine (module M00018, complete in this genome):
(1) L-Aspartate => 4-Phospho-L-aspartate. ATP + L-Aspartate <=> ADP + 4-Phospho-L-aspartate (R00480, EC 2.7.2.4). Catalysed by aspartate kinase: BEN76_07520.
(2) 4-Phospho-L-aspartate => L-Aspartate 4-semialdehyde. L-Aspartate 4-semialdehyde + Orthophosphate + NADP+ <=> 4-Phospho-L-aspartate + NADPH + H+ (R02291, EC 1.2.1.11). Catalysed by aspartate-semialdehyde dehydrogenase: BEN76_15375.
(3) L-Aspartate 4-semialdehyde <=> L-Homoserine. L-Homoserine + NAD+ <=> L-Aspartate 4-semialdehyde + NADH + H+ (R01773, EC 1.1.1.3). Catalysed by homoserine dehydrogenase: BEN76_14480. Alternatively: L-Homoserine + NADP+ <=> L-Aspartate 4-semialdehyde + NADPH + H+ (R01775, EC 1.1.1.3). Catalysed by homoserine dehydrogenase: BEN76_14480.
(4) L-Homoserine => O-Phospho-L-homoserine. ATP + L-Homoserine <=> ADP + O-Phospho-L-homoserine (R01771, EC 2.7.1.39). Catalysed by phosphoserine / homoserine phosphotransferase: BEN76_09405; homoserine kinase type II: BEN76_11965.
(5) O-Phospho-L-homoserine => L-Threonine. O-Phospho-L-homoserine + H2O <=> L-Threonine + Orthophosphate (R01466, EC 4.2.3.1). Catalysed by threonine synthase: BEN76_14475.

Serine biosynthesis, glycerate-3P => serine (module M00020, complete in this genome):
(1) 3-Phospho-D-glycerate <=> 3-Phosphonooxypyruvate. 3-Phospho-D-glycerate + NAD+ <=> 3-Phosphonooxypyruvate + NADH + H+ (R01513, EC 1.1.1.95). Catalysed by D-3-phosphoglycerate dehydrogenase / 2-oxoglutarate reductase: BEN76_11525.
(2) 3-Phosphonooxypyruvate <=> O-Phospho-L-serine. O-Phospho-L-serine + 2-Oxoglutarate <=> 3-Phosphonooxypyruvate + L-Glutamate (R04173, EC 2.6.1.52). Catalysed by phosphoserine aminotransferase: BEN76_01320.
(3) O-Phospho-L-serine => L-Serine. O-Phospho-L-serine + H2O <=> L-Serine + Orthophosphate (R00582, EC 3.1.3.3). Catalysed by phosphoserine phosphatase: BEN76_12605; phosphoserine / homoserine phosphotransferase: BEN76_09405.

Betaine biosynthesis, choline => betaine (module M00555, complete in this genome):
(1) Choline => Betaine aldehyde. Choline + Acceptor <=> Betaine aldehyde + Reduced acceptor (R01025, EC 1.1.99.1). Catalysed by choline dehydrogenase: BEN76_08595.
(2) Betaine aldehyde => Betaine. Betaine aldehyde + NAD+ + H2O <=> Betaine + NADH + 2 H+ (R02565, EC 1.2.1.8). Catalysed by betaine-aldehyde dehydrogenase: BEN76_08590. Alternatively: Betaine aldehyde + NADP+ + H2O <=> Betaine + NADPH + 2 H+ (R02566, EC 1.2.1.8). Catalysed by betaine-aldehyde dehydrogenase: BEN76_08590.

Betaine degradation, bacteria, betaine => pyruvate (module M00975, partly present):
(1) Betaine => N,N-Dimethylglycine. Reaction R13016. No gene is listed for this step.
(2) N,N-Dimethylglycine => Sarcosine. Reaction R01564 or R01565 or R13028. No gene is listed for this step.
(3) Sarcosine => Glycine. Sarcosine + H2O + Oxygen <=> Glycine + Formaldehyde + Hydrogen peroxide (R00610, EC 1.5.3.1). Catalysed by sarcosine oxidase, subunit alpha: BEN76_02060; sarcosine oxidase, subunit beta: BEN76_02050; sarcosine oxidase, subunit delta: BEN76_02055; sarcosine oxidase, subunit gamma: BEN76_02065. Alternatively: Sarcosine + Tetrahydrofolate + Oxygen <=> Glycine + 5,10-Methylenetetrahydrofolate + Hydrogen peroxide (R12967, EC 1.5.3.24). Catalysed by sarcosine oxidase, subunit alpha: BEN76_02060; sarcosine oxidase, subunit beta: BEN76_02050; sarcosine oxidase, subunit delta: BEN76_02055; sarcosine oxidase, subunit gamma: BEN76_02065.
(4) Glycine <=> L-Serine. 5,10-Methylenetetrahydrofolate + Glycine + H2O <=> Tetrahydrofolate + L-Serine (R00945, EC 2.1.2.1). Catalysed by glycine hydroxymethyltransferase: glyA (BEN76_03600).
(5) L-Serine => Pyruvate. L-Serine <=> Pyruvate + Ammonia (R00220, EC 4.3.1.19). Catalysed by threonine dehydratase: BEN76_07150.

Further reactions:
* L-Aspartate 4-semialdehyde => L-2,4-Diaminobutanoate. L-Glutamate + L-Aspartate 4-semialdehyde <=> 2-Oxoglutarate + L-2,4-Diaminobutanoate (R06977, EC 2.6.1.76). Catalysed by diaminobutyrate-2-oxoglutarate transaminase: BEN76_07770.
* Dihydrolipoylprotein => Lipoylprotein. Dihydrolipoylprotein + NAD+ <=> Lipoylprotein + NADH + H+ (R03815, EC 1.8.1.4). Catalysed by dihydrolipoyl dehydrogenase: BEN76_06220, BEN76_00665, BEN76_10815.
* L-2,4-Diaminobutanoate => 1,3-Diaminopropane. L-2,4-Diaminobutanoate <=> 1,3-Diaminopropane + CO2 (R07650, EC 4.1.1.86). Catalysed by L-2,4-diaminobutyrate decarboxylase: BEN76_07765.
* L-Threonine => 2-Oxobutanoate. L-Threonine <=> 2-Oxobutanoate + Ammonia (R00996, EC 4.3.1.19). Catalysed by threonine dehydratase: BEN76_07150.
* D-Serine <=> Pyruvate. D-Serine <=> Pyruvate + Ammonia (R00221, EC 4.3.1.18). Catalysed by D-serine dehydratase: BEN76_08455.
* L-Serine => Phosphatidylserine. CDP-diacylglycerol + L-Serine <=> CMP + Phosphatidylserine (R01800, EC 2.7.8.8). Catalysed by CDP-diacylglycerol---serine O-phosphatidyltransferase: BEN76_10855.
* L-Serine => L-Tryptophan. L-Serine + Indoleglycerol phosphate <=> L-Tryptophan + D-Glyceraldehyde 3-phosphate + H2O (R02722, EC 4.2.1.20). Catalysed by tryptophan synthase alpha chain: BEN76_16115; tryptophan synthase beta chain: BEN76_16090.
* D-Glycerate <=> Hydroxypyruvate. D-Glycerate + NAD+ <=> Hydroxypyruvate + NADH + H+ (R01388, EC 1.1.1.29, 1.1.1.81). Catalysed by glycerate dehydrogenase: BEN76_05105, BEN76_11420; glyoxylate/hydroxypyruvate/2-ketogluconate reductase: BEN76_07310.
* D-Glycerate <=> Hydroxypyruvate. D-Glycerate + NADP+ <=> Hydroxypyruvate + NADPH + H+ (R01392, EC 1.1.1.79, 1.1.1.81). Catalysed by glyoxylate/hydroxypyruvate/2-ketogluconate reductase: BEN76_07310.
* D-Glycerate => 2-Phospho-D-glycerate. D-Glycerate + ATP <=> 2-Phospho-D-glycerate + ADP (R08572, EC 2.7.1.165). Catalysed by glycerate 2-kinase: BEN76_00775.
* 2-Phospho-D-glycerate <=> 3-Phospho-D-glycerate (R01518, EC 5.4.2.12). Catalysed by 2,3-bisphosphoglycerate-independent phosphoglycerate mutase: BEN76_14445.

Other genes on the map:
* BEN76_05445: glycine cleavage system protein H [K02437]

Modules complete in this genome:
* Serine biosynthesis, glycerate-3P => serine (M00020)
* Threonine biosynthesis, aspartate => homoserine => threonine (M00018)
* Betaine biosynthesis, choline => betaine (M00555)
